MapMan bin: Nucleotide metabolism > purines > salvage pathway > adenosine kinase
Species: Vanilla planifolia
Database: MapMan bin assignment (PLAZA 5.0)
Identifier: 6.1.3.3
Parent bin: Nucleotide metabolism > purines > salvage pathway

Genes assigned to this bin (1):
- HPP92_005139
